A KEGG organism pathway
Organism: Xanthomonas cannabis DAR41331
Projected from a reference pathway through KEGG orthologs, so not all of it need apply to this organism.
Only part of this genome's gene assignments is listed here.

Reactions
- sn-Glycerol 3-phosphate => 1-Acyl-sn-glycerol 3-phosphate. sn-Glycerol 3-phosphate + Acyl-CoA <=> 1-Acyl-sn-glycerol 3-phosphate + CoA (R00851, EC 2.3.1.15). Catalysed by glycerol-3-phosphate O-acyltransferase: plsB (RZV17_19650).
- Glycerol => sn-Glycerol 3-phosphate. ATP + Glycerol <=> ADP + sn-Glycerol 3-phosphate (R00847, EC 2.7.1.30). Catalysed by glycerol kinase: glpK (RZV17_01875).

This pathway is Glycerolipid metabolism - Xanthomonas cannabis DAR41331.
KEGG pathway xcd00561
Class: Metabolism > Lipid metabolism
